One subsystem of phaeogem Ectocarpus subulatus, a genome-scale metabolic model of Ectocarpus subulatus: 3 reactions and 51 genes.

reaction | equation | compartment | EC | gene rule | PMID
L-Tyrosine,L-dopa:oxygen oxidoreductase | L-tyrosine + dioxygen -> dopaquinone + H2O | cytosol | - | (EsuBft95_12) or (EsuBft1452_4) or (EsuBft2697_2) or (EsuBft4572_2) or (EsuBft1506_3) or (EsuBft232_2) or (EsuBft2389_2) or (EsuBft1214_3) or (EsuBft2008_5) or (EsuBft317_12) or (EsuBft317_13) or (EsuBft1084_5) or (EsuBft1084_6) or (EsuBft2008_6) or (EsuBft232_4) or (EsuBft232_5) or (EsuBft1043_2) or (EsuBft2406_2) or (EsuBft125_3) or (EsuBft3901_3) or (EsuBft1976_7) or (EsuBft4241_2) or (EsuBft614_14) or (EsuBft3265_2) or (EsuBft374_20) or (EsuBft2367_3) or (EsuBft1873_2) or (EsuBft1976_8) or (EsuBft497_3) or (EsuBft1214_4) or (EsuBft2008_2) or (EsuBft1506_4) or (EsuBft1366_2) or (EsuBft1506_2) or (EsuBft4807_2) or (EsuBft232_3) or (EsuBft2008_4) or (EsuBft2008_3) or (EsuBft1873_3) or (EsuBft3720_2) or (EsuBft1366_3) or (EsuBft232_6) or (EsuBft125_2) or (EsuBft4572_3) or (EsuBft3901_2) or (EsuBft1366_4) or (EsuBft827_5) or (EsuBft374_21) or (EsuBft2367_4) or (EsuBft5098_2) or (EsuBft4807_3) | -
rxn02609 | dopaquinone + leucodopachrome -> L-dopachrome + L-dopa | cytosol | - | - | -
rxn11972 | dopaquinone -> H+ + leucodopachrome | cytosol | - | - | -

Subsystem: L-dopa and L-dopachrome biosynthesis